EMBL GEMs Lactobacillus composti DSM 18527 JCM 14202: Methionine Metabolism
Organism: Lactobacillus composti DSM 18527 JCM 14202
21 reactions and 9 genes.
The model file names no subsystems; reactions are grouped by the subsystem or pathway that their identifiers have in BiGG, VMH, KEGG or MetaCyc, so a group may be only a fragment of its pathway.

reaction | equation | compartment | EC | gene rule | PMID
HSERTA: Homoserine O trans acetylase | Acetyl-CoA + L-Homoserine <=> CoA + O Acetyl L homoserine | cytosol | 2.3.1.31 | WP_035451873.1 or WP_052004546.1 | -
AHSERL2: O acetylhomoserine  thiol  lyase | Hydrogen sulfide + O Acetyl L homoserine => Acetate + H+ + L-Homocysteine | cytosol | 2.5.1.49 | WP_035451078.1 or WP_035451873.1 | -
CYSTS: Cystathionine beta synthase | L-Homocysteine + L-Serine => L-Cystathionine + H2O | cytosol | 4.2.1.22 | - | -
CYSTGL: Cystathionine g lyase | L-Cystathionine + H2O => 2-Oxobutanoate + L-Cysteine + Ammonium | cytosol | 4.4.1.1 | WP_035451078.1 | -
METB1: Metb1 | L-Cysteine + O Acetyl L homoserine => Acetate + L-Cystathionine + H+ | cytosol | 2.5.1.48 | WP_035451078.1 | -
CYSTL: Cystathionine b-lyase | L-Cystathionine + H2O => L-Homocysteine + Ammonium + Pyruvate | cytosol | 4.4.1.8 | WP_035450990.1 | -
SHSL1: O-succinylhomoserine lyase (L-cysteine) | L-Cysteine + O-Succinyl-L-homoserine => L-Cystathionine + H+ + Succinate | cytosol | 2.5.1.48 | WP_035451078.1 | -
HSST: Homoserine O-succinyltransferase | L-Homoserine + Succinyl-CoA => CoA + O-Succinyl-L-homoserine | cytosol | 2.3.1.46 | WP_052004546.1 or WP_081763209.1 | -
SHSL2r: O-succinylhomoserine lyase (H2S) | Hydrogen sulfide + O-Succinyl-L-homoserine => H+ + L-Homocysteine + Succinate | cytosol | 2.5.1.48 | WP_035451078.1 or WP_035451873.1 | -
SHSL4r: O succinylhomoserine lyase  elimination   reversible | H2O + O-Succinyl-L-homoserine => 2-Oxobutanoate + H+ + Ammonium + Succinate | cytosol | 4.2.99.9 | WP_035451078.1 | -
AHCYSNS: S-adenosylhomocysteine nucleosidase | S-Adenosyl-L-homocysteine + H2O => Adenine + S-Ribosyl-L-homocysteine | cytosol | 3.2.2.9 | WP_035451580.1 | -
RHCCE: S-ribosylhomocysteine cleavage enzyme | S-Ribosyl-L-homocysteine => 4,5-dihydroxy-2,3-pentanedione + L-Homocysteine | cytosol | 4.4.1.21 | WP_035453626.1 | -
DHPTDCs2: 4,5-dihydroxy-2,3-pentanedione cyclization (spontaneous) | 4,5-dihydroxy-2,3-pentanedione => (2R,4S)-2-methyl-2,4-dihydroxydihydrofuran-3-one | cytosol | - | none (spontaneous) | -
MTHTHFSs: (2R,4S)-2-methyl-2,3,3,4-tetrahydroxytetrahydrofuran synthesis (spontaneous) | H2O + (2R,4S)-2-methyl-2,4-dihydroxydihydrofuran-3-one => (2R,4S)-2-methyl-2,3,3,4-tetrahydroxytetrahydrofuran | cytosol | - | none (spontaneous) | -
CYTOM: Cytosine 5 methyltransferase | S-Adenosyl-L-methionine + Cytosine <=> S-Adenosyl-L-homocysteine + H+ + 5-Methylcytosine | cytosol | 2.1.1.37 | - | -
METAT: Methionine adenosyltransferase | ATP + H2O + L-Methionine => S-Adenosyl-L-methionine + Phosphate + Diphosphate | cytosol | 2.5.1.6 | - | -
METGL: Methionine g lyase | H2O + L-Methionine => 2-Oxobutanoate + Ammonium + Methanethiol | cytosol | 4.4.1.11 | WP_035452857.1 | -
METOX1s: Methionine oxidation (spontaneous) | Hydrogen peroxide + L-Methionine => H2O + L-Methionine Sulfoxide | cytosol | - | none (spontaneous) | -
METSOXR1: L-methionine-S-oxide reductase | L-Methionine Sulfoxide + Reduced thioredoxin => H2O + L-Methionine + Oxidized thioredoxin | cytosol | 1.8.4.14 | WP_035454245.1 | -
METOX2s: Methionine oxidation 2 (spontaneous) | Hydrogen peroxide + L-Methionine => H2O + L-methionine-R-sulfoxide | cytosol | - | none (spontaneous) | -
METSOXR2: L-methionine-R-sulfoxide reductase | L-methionine-R-sulfoxide + Reduced thioredoxin => H2O + L-Methionine + Oxidized thioredoxin | cytosol | 1.8.4.14 | WP_035454245.1 | -

Genes: WP_035451580.1, WP_035451078.1, WP_035451873.1, WP_035450990.1, WP_052004546.1, WP_081763209.1, WP_035452857.1, WP_035454245.1, WP_035453626.1